Glyoxylate and dicarboxylate metabolism in unclassified Ruminococcaceae (metagenomic species pangenome msp_1279)
Subsystem of Gut microbiome atlas model msp_1279, a genome-scale metabolic model of unclassified Ruminococcaceae (metagenomic species pangenome msp_1279). It holds 5 reactions.
The model file names no subsystems; reactions are grouped by the subsystem or pathway that their identifiers have in BiGG, VMH, KEGG or MetaCyc, so a group may be only a fragment of its pathway.

- H2O + NAD + Glycolaldehyde => NADH + 2 H+ + Glycolate in the cytosol. glycolaldehyde:NAD+ oxidoreductase (EC 1.2.1.21), no gene assigned.
- O2 + Glycolate => H2O2 + Glyoxalate in the cytosol. (S)-2-Hydroxy-acid:oxygen 2-oxidoreductase (EC 1.1.3.15), no gene assigned.
- NADH + Glyoxalate + H+ => NAD + Glycolate in the cytosol. Glycolate:NAD+ oxidoreductase (EC 1.1.1.26, 1.1.1.29), no gene assigned.
- H2O + 2-Phosphoglycolate => Phosphate + H+ + Glycolate in the cytosol. 2-Phosphoglycolate phosphohydrolase (EC 3.1.3.18), no gene assigned.
- 2-Oxoglutarate + L-Glutamine + 2 H+ + 2 Reducedferredoxin => 2 L-Glutamate + 2 Oxidizedferredoxin in the cytosol. L-Glutamate:ferredoxin oxidoreductase (transaminating) (EC 1.4.7.1), no gene assigned.